Organism: Marchantia polymorpha
Source: MapMan bin assignment (MapMan store resource 538)

CYCLIN regulatory protein activities (13):
mapoly0001s0195, mapoly0005s0080, mapoly0007s0068, mapoly0025s0128, mapoly0028s0092, mapoly0030s0056, mapoly0032s0004, mapoly0037s0071, mapoly0048s0068, mapoly0059s0009, mapoly0100s0039, mapoly0138s0006, mapoly0199s0006

CYCLIN-dependent protein kinase complex (9):
mapoly0001s0011, mapoly0027s0185, mapoly0029s0026, mapoly0031s0083, mapoly0063s0076, mapoly0073s0027, mapoly0124s0024, mapoly0129s0030, mapoly0251s0001

CYCLIN-dependent protein kinase inhibitor activities (2):
mapoly0007s0027, mapoly0019s0178

Key regulatory protein (1):
mapoly0131s0020

Regulatory checkpoint kinase (2):
mapoly0070s0074, mapoly0002s0169

Regulatory helicase (1):
mapoly0076s0066

Mobile transcription factor (1):
mapoly0036s0107

MuvB/DREAM regulatory complexes (6):
mapoly0113s0037 mapoly0120s0051 mapoly0074s0020 mapoly0038s0096 mapoly0013s0145 mapoly0050s0010

MapMan bin: Cell division > cell cycle organisation > cell cycle control
Identifier: 13.2.1
Parent bin: Cell division > cell cycle organisation
Child terms with annotated genes: Cell division > cell cycle organisation > cell cycle control > CYCLIN regulatory protein activities (13); Cell division > cell cycle organisation > cell cycle control > CYCLIN-dependent protein kinase complex (9); Cell division > cell cycle organisation > cell cycle control > CYCLIN-dependent protein kinase inhibitor activities (2); Cell division > cell cycle organisation > cell cycle control > key regulatory protein (RBR) (1); Cell division > cell cycle organisation > cell cycle control > regulatory checkpoint kinase (WEE1) (2); Cell division > cell cycle organisation > cell cycle control > regulatory helicase (RTEL) (1); Cell division > cell cycle organisation > cell cycle control > mobile transcription factor (MYB3R1/R4) (1); Cell division > cell cycle organisation > cell cycle control > MuvB/DREAM regulatory complexes (6)
